MapMan bin: Lipid metabolism > fatty acid biosynthesis > plastidial fatty acid synthase (ptFAS) system > enoyl-ACP reductase (ER)
Species: Trochodendron aralioides
Database: MapMan bin assignment (PLAZA 5.0)
Identifier: 5.1.4.5
Parent bin: Lipid metabolism > fatty acid biosynthesis > plastidial fatty acid synthase (ptFAS) system

Genes assigned to this bin (2):
- TAR623G0222
- TAR633G2379
